L-valine degradation in Amblyomma cajennense

Class: Amino-acid degradation. Proteins placed by automatic annotation (unreviewed entries).

Member: 3-hydroxyisobutyrate dehydrogenase (EC 1.1.1.31). Genes: A0A023FIT3, A0A023FLJ5
  3-hydroxy-2-methylpropanoate + NAD(+) = 2-methyl-3-oxopropanoate + NADH + H(+) [RHEA:17681]
Member: 3-hydroxyisobutyryl-CoA hydrolase (EC 3.1.2.4). Genes: A0A023FLB7
  3-hydroxy-2-methylpropanoyl-CoA + H2O = 3-hydroxy-2-methylpropanoate + CoA + H(+) [RHEA:20888]
